5-phospho-alpha-D-ribose 1-diphosphate biosynthesis in Dimorphilus gyrociliatus

Class: Metabolic intermediate biosynthesis. Proteins placed by automatic annotation (unreviewed entries).

Other members. Genes: DGYR_LOCUS8493 (A0A7I8VXD5)
